ecModel_batch_improved (Yeast-Species-GEMs, ec_Eremothecium_sinecaudum_GEM): Galactose metabolism
Organism: Eremothecium sinecaudum
17 reactions and 7 genes.

- ATP + D-fructose + 4.9781e-06 prot_A0A0X8HVU3 -> ADP + D-fructose 6-phosphate + H+ in the cytoplasm. hexokinase (D-fructose:ATP) (No1), encoded by A0A0X8HVU3_9SACH.
- ATP + D-fructose 6-phosphate -> pmet_r_0886 in the cytoplasm. phosphofructokinase (arm), encoded by A0A0X8HTZ2_9SACH or A0A0X8HRZ5_9SACH.
- pmet_r_0886 + 7.7809e-07 prot_A0A0X8HTZ2 -> ADP + D-fructose 1,6-bisphosphate + H+ in the cytoplasm. phosphofructokinase (No1), encoded by A0A0X8HTZ2_9SACH.
- pmet_r_0886 + 7.7809e-07 prot_A0A0X8HRZ5 -> ADP + D-fructose 1,6-bisphosphate + H+ in the cytoplasm. phosphofructokinase (No2), encoded by A0A0X8HRZ5_9SACH.
- ATP + D-glucose -> pmet_r_0534 in the cytoplasm. hexokinase (D-glucose:ATP) (arm), encoded by AW171_hschr31335 [A0A109UY77_9SACH] or A0A0X8HVU3_9SACH.
- pmet_r_0534 + 4.9781e-06 prot_A0A109UY77 -> ADP + D-glucose 6-phosphate + H+ in the cytoplasm. hexokinase (D-glucose:ATP) (No1), encoded by AW171_hschr31335 [A0A109UY77_9SACH].
- D-glucose 6-phosphate -> D-glucose 1-phosphate in the cytoplasm. phosphoglucomutase (EC 5.4.2.2), encoded by AW171_hschr2397 [A0A120K101_9SACH].
- D-glucose 1-phosphate -> D-glucose 6-phosphate in the cytoplasm. phosphoglucomutase (reversible) (EC 5.4.2.2), encoded by AW171_hschr2397 [A0A120K101_9SACH].
- D-glucose 1-phosphate + H+ + UTP + 6.9444e-06 prot_A0A120K2Q2 -> diphosphate + UDP-D-glucose in the cytoplasm. UTP-glucose-1-phosphate uridylyltransferase (No1), encoded by AW171_hschr74289 [A0A120K2Q2_9SACH].
- diphosphate + UDP-D-glucose + 4.3745e-05 prot_A0A120K2Q2 -> D-glucose 1-phosphate + H+ + UTP in the cytoplasm. UTP-glucose-1-phosphate uridylyltransferase (reversible) (No1), encoded by AW171_hschr74289 [A0A120K2Q2_9SACH].
- 4.9781e-06 prot_A0A0X8HVU3 + pmet_r_0534 -> ADP + D-glucose 6-phosphate + H+ in the cytoplasm. hexokinase (D-glucose:ATP) (No2), encoded by A0A0X8HVU3_9SACH.
- ATP + D-mannose + 4.9781e-06 prot_A0A0X8HVU3 -> ADP + D-mannose 6-phosphate + H+ in the cytoplasm. hexokinase (D-mannose:ATP) (No1), encoded by A0A0X8HVU3_9SACH.
- ATP + sedoheptulose 7-phosphate -> pmet_r_0887 in the cytoplasm. phosphofructokinase (s7p) (arm), encoded by A0A0X8HTZ2_9SACH or A0A0X8HRZ5_9SACH.
- 7.7809e-07 prot_A0A0X8HTZ2 + pmet_r_0887 -> ADP + H+ + sedoheptulose 1,7-bisphosphate in the cytoplasm. phosphofructokinase (s7p) (No1), encoded by A0A0X8HTZ2_9SACH.
- 7.7809e-07 prot_A0A0X8HRZ5 + pmet_r_0887 -> ADP + H+ + sedoheptulose 1,7-bisphosphate in the cytoplasm. phosphofructokinase (s7p) (No2), encoded by A0A0X8HRZ5_9SACH.
- alpha-D-ribose 1-phosphate(2-) -> ribose-5-phosphate in the cytoplasm. phosphopentomutase (EC 5.4.2.2, 5.4.2.7), encoded by AW171_hschr2397 [A0A120K101_9SACH] or A0A120K232_9SACH.
- ribose-5-phosphate -> alpha-D-ribose 1-phosphate(2-) in the cytoplasm. phosphopentomutase (reversible) (EC 5.4.2.2, 5.4.2.7), encoded by AW171_hschr2397 [A0A120K101_9SACH] or A0A120K232_9SACH.

Genes: AW171_hschr2397, A0A120K232_9SACH, A0A0X8HVU3_9SACH, AW171_hschr31335, A0A0X8HTZ2_9SACH, A0A0X8HRZ5_9SACH, AW171_hschr74289